Organism: Zea mays
Source: MapMan bin assignment (MapMan store resource 537)

Genes assigned to this bin (1):
- LOC100383403 (uncharacterized LOC100383403)

MapMan bin: RNA processing > organelle machinery > pre-RNA splicing > plastidial RNA splicing > trans-splicing factor (EMB2654)
Identifier: 16.6.1.1.5
Parent bin: RNA processing > organelle machinery > pre-RNA splicing > plastidial RNA splicing
